Organism: Beta vulgaris subsp. vulgaris
Source: MapMan bin assignment (MapMan store resource 534)

Hibernation-promoting factor (1):
bv_000070_zzqu

Factor (1):
bv4_083850_peoe

Factor (1):
bv_001880_tmuz

Factor (1):
bv6_150990_qskt

Factor (1):
bv9_220770_drcn

GTPase (1):
bv1_016460_rokx

MapMan bin: Protein biosynthesis > organelle machinery > plastidial ribosome biogenesis > plastidial ribosome-associated proteins
Identifier: 17.6.2.4
Parent bin: Protein biosynthesis > organelle machinery > plastidial ribosome biogenesis
Child terms with annotated genes: Protein biosynthesis > organelle machinery > plastidial ribosome biogenesis > plastidial ribosome-associated proteins > hibernation-promoting factor (PSRP1) (1); Protein biosynthesis > organelle machinery > plastidial ribosome biogenesis > plastidial ribosome-associated proteins > ribosome biogenesis factor (PAC) (1); Protein biosynthesis > organelle machinery > plastidial ribosome biogenesis > plastidial ribosome-associated proteins > ribosome biogenesis factor (CRASS) (1); Protein biosynthesis > organelle machinery > plastidial ribosome biogenesis > plastidial ribosome-associated proteins > ribosome biogenesis factor (RsgA) (1); Protein biosynthesis > organelle machinery > plastidial ribosome biogenesis > plastidial ribosome-associated proteins > ribosome biogenesis factor (CGL20) (1); Protein biosynthesis > organelle machinery > plastidial ribosome biogenesis > plastidial ribosome-associated proteins > ribosome biogenesis GTPase (RgbA) (1)
